A KEGG organism pathway
Organism: Sphingobacterium siyangense (Prokaryotes > Bacteria > Bacteroidota > Sphingobacterium)
Projected from a reference pathway through KEGG orthologs, so not all of it need apply to this organism.

Genes
- JVX97_22065: M15 family metallopeptidase [K08641; EC 3.4.13.22]
- JVX97_26305: D-alanine--D-alanine ligase [K01921; EC 6.3.2.4]
- JVX97_07800: bifunctional UDP-N-acetylmuramoyl-tripeptide:D-alanyl-D-alanine ligase/alanine racemase [K01798; EC 5.1.1.1, 6.3.2.10]
- JVX97_03985: UDP-N-acetylmuramoyl-tripeptide--D-alanyl-D-alanine ligase [K01929; EC 6.3.2.10]
- JVX97_26440: phospho-N-acetylmuramoyl-pentapeptide-transferase [K01000; EC 2.7.8.13]
- murG (JVX97_26425): undecaprenyldiphospho-muramoylpentapeptide beta-N-acetylglucosaminyltransferase [K02563; EC 2.4.1.227]
- JVX97_11705: VanW family protein [K18346]

The pathway described above: Vancomycin resistance - Sphingobacterium siyangense
KEGG pathway ssiy01502
Class: Human Diseases > Drug resistance: antimicrobial

Vancomycin (VCM) is a glycopeptide antibiotic agent that inhibits the synthesis of peptidolgycan in the production of bacterial cell walls. It is active in most Gram-positive bacteria and acts by binding to the D-Ala-D-Ala C-terminus of pentapeptide, thus blocking the addition of subunits to the peptidoglycan backbone. The resistance to VCM was first described among enterococci in the late 1980s in Europe. Subsequently, vancomycin-resistant enteococci (VRE) have been observed in many countries. The genes encoding resistance are carried on plasmids that can tranfer themselves from cell to cell and on tranponsons that can jump from plamids to the chromosome. Up to now, at least six resistance operon types are characterized, namely VanA, VanB, VanC, VanD, VanE and VanG. The VanA and VanB operons are detected on plasmids or in the chromosome, whereas the rest are found in the chromosome. In addition, Streptomyces, which is non-pathogenic, non-glycopeptide-producing actinomycete, also shows high-level resistance to VCM. In Streptomyces, novel genes (vanK and vanJ) are characterized with no counterparts found in the resistance clusters of pathogenic bacteria. The expression of vancomycin resistance pathway is induced by the VanS-VanR two component system, and D-Ala-D-Lac or D-Ala-D-Ser dipsipeptides are formed in place of D-Ala-D-Ala dipeptide. Thus, VCM cannot bind to pentadepsipeptide[D-Lac] or pentadepsipeptide[D-Ser]. The D-Ala-D-Lac variation shows high levels of resistance to VCM, especially in VanA type, wheras the D-Ala-D-Ser variation shows low levels of resistance. The modified pepidoglycan can interact with cross-linking enzymes (PBPs), thus cell wall is successfully formed.
